Selenocysteinyl-tRNA(Sec) biosynthesis in Peribacillus simplex

Class: Aminoacyl-tRNA biosynthesis. Proteins placed by automatic annotation (unreviewed entries).

Sub-pathway: L-seryl-tRNA(Sec) from L-serine and tRNA(Sec)
Step 1 of 1: serine--tRNA ligase (EC 6.1.1.11). Genes: serS (AS888_03680, A0A109N268)
  tRNA(Ser) + L-serine + ATP = L-seryl-tRNA(Ser) + AMP + diphosphate + H(+) [RHEA:12292]
  tRNA(Sec) + L-serine + ATP = L-seryl-tRNA(Sec) + AMP + diphosphate + H(+) [RHEA:42580]
